MapMan bin: RNA processing > pre-mRNA splicing > spliceosome-associated non-snRNP factor activities > splicing factor (NSR)
Species: Triticum aestivum
Database: MapMan bin assignment (PLAZA 5.0)
Identifier: 16.2.6.6
Parent bin: RNA processing > pre-mRNA splicing > spliceosome-associated non-snRNP factor activities

Genes assigned to this bin (13):
LOC123150795, LOC123164762, TraesCS5D03G0725600, LOC123122256, LOC123152387, LOC123088262, LOC123164316, LOC123147998, LOC123104494, TraesCS7B03G0455200, LOC123112777, LOC123088039, LOC123166963
